DTDP-L-rhamnose biosynthesis in Brenneria corticis

Class: Carbohydrate biosynthesis. Proteins placed by automatic annotation (unreviewed entries).

Member: dTDP-4-dehydrorhamnose 3,5-epimerase (EC 5.1.3.13). Genes: rfbC (DDT56_15215, A0A2U1TVG4)
  dTDP-4-dehydro-6-deoxy-alpha-D-glucose = dTDP-4-dehydro-beta-L-rhamnose [RHEA:16969]
Member: dTDP-4-dehydrorhamnose reductase (EC 1.1.1.133). Genes: rfbD (DDT56_15210, A0A2U1TVH3)
  dTDP-beta-L-rhamnose + NADP(+) = dTDP-4-dehydro-beta-L-rhamnose + NADPH + H(+) [RHEA:21796]
